Organism: Oceanimonas GK1, genome GCF_000243075.1 (Gammaproteobacteria); 21 of 21 orthologous groups of one pathway present.

- RpsA, Ribosomal protein S1 (COG0539): GU3_RS12025 (WP_014292809.1, 556 aa)
- RpsB, Ribosomal protein S2 (COG0052): GU3_RS13375 (WP_014293060.1, 241 aa)
- RpsC, Ribosomal protein S3 (COG0092): GU3_RS00940 (WP_014290678.1, 231 aa)
- RpsD, Ribosomal protein S4 or related protein (COG0522): GU3_RS00850 (WP_014290660.1, 206 aa)
- RpsE, Ribosomal protein S5 (COG0098): GU3_RS00885 (WP_014290667.1, 166 aa)
- RpsF, Ribosomal protein S6 (COG0360): GU3_RS05005 (WP_014291459.1, 123 aa)
- RpsG, Ribosomal protein S7 (COG0049): GU3_RS16410 (WP_014293655.1, 156 aa)
- RpsH, Ribosomal protein S8 (COG0096): GU3_RS00900 (WP_014290670.1, 130 aa)
- RpsI, Ribosomal protein S9 (COG0103): GU3_RS04385 (WP_014291342.1, 130 aa)
- RpsJ, Ribosomal protein S10 (COG0051): GU3_RS00975 (WP_014290685.1, 103 aa)
- RpsK, Ribosomal protein S11 (COG0100): GU3_RS00855 (WP_014290661.1, 130 aa)
- RpsL, Ribosomal protein S12 (COG0048): GU3_RS16415 (WP_014293656.1, 124 aa)
- RpsM, Ribosomal protein S13 (COG0099): GU3_RS00860 (WP_014290662.1, 118 aa)
- RpsN, Ribosomal protein S14 (COG0199): GU3_RS00905 (WP_014290671.1, 101 aa)
- RpsO, Ribosomal protein S15P/S13E (COG0184): GU3_RS07575 (WP_014291939.1, 89 aa)
- RpsP, Ribosomal protein S16 (COG0228): GU3_RS04850 (WP_014291428.1, 83 aa)
- RpsQ, Ribosomal protein S17 (COG0186): GU3_RS00925 (WP_014290675.1, 86 aa)
- RpsR, Ribosomal protein S18 (COG0238): GU3_RS05010 (WP_014291460.1, 75 aa)
- RpsS, Ribosomal protein S19 (COG0185): GU3_RS00950 (WP_014290680.1, 92 aa)
- RpsT, Ribosomal protein S20 (COG0268): GU3_RS04915 (WP_014291441.1, 86 aa)
- RpsU, Ribosomal protein S21 (COG0828): GU3_RS16125 (WP_014293599.1, 71 aa)

Pathway or system: Ribosome 30S subunit.
